One subsystem of AGORA2 Streptococcus gordonii str Challis substr CH1, a genome-scale metabolic model of Streptococcus gordonii str Challis substr CH1, version 2.01: 18 reactions and 2 genes.

1. Hydrolysis of L-alanyl-L-aspartate, EC 3.4.11.23
   L-alanyl-L-aspartate + H2O <=> L-alanine + L-aspartate  (cytosol)
   Genes: g.1638.peg.410 or g.1638.peg.874

2. Hydrolysis of L-alanyl-L-glutamine, EC 3.4.11.23
   L-alanyl-L-glutamine + H2O <=> L-alanine + L-glutamine  (cytosol)
   Genes: g.1638.peg.410 or g.1638.peg.874

3. Hydrolysis of L-alanyl-L-glutamate, EC 3.4.11.23
   L-alanyl-L-glutamate + H2O <=> L-alanine + L-glutamate  (cytosol)
   Genes: g.1638.peg.410 or g.1638.peg.874

4. Hydrolysis of L-alanylglycine, EC 3.4.11.23
   L-alanylglycine + H2O <=> L-alanine + Glycine  (cytosol)
   Genes: g.1638.peg.410 or g.1638.peg.874

5. Hydrolysis of L-alanyl-L-histidine, EC 3.4.11.23
   L-alanyl-L-histidine + H2O <=> L-alanine + L-histidine  (cytosol)
   Genes: g.1638.peg.410 or g.1638.peg.874

6. Hydrolysis of L-alanyl-L-leucine, EC 3.4.11.23
   L-alanyl-L-leucine + H2O <=> L-alanine + L-leucine  (cytosol)
   Genes: g.1638.peg.410 or g.1638.peg.874

7. Hydrolysis of L-alanyl-L-threonine, EC 3.4.11.23
   L-alanyl-L-threonine + H2O <=> L-alanine + L-threonine  (cytosol)
   Genes: g.1638.peg.410 or g.1638.peg.874

8. Hydrolysis of L-methionyl-L-alanine, EC 3.4.11.23
   H2O + L-methionyl-L-alanine <=> L-alanine + L-methionine  (cytosol)
   Genes: g.1638.peg.410 or g.1638.peg.874

9. Hydrolysis of Glycyl-L-methionine, EC 3.4.11.23
   Glycyl-L-methionine + H2O <=> Glycine + L-methionine  (cytosol)
   Genes: g.1638.peg.410 or g.1638.peg.874

10. Hydrolysis of Glycyl-L-asparagine, EC 3.4.11.23
   Glycyl-L-asparagine + H2O <=> L-asparagine + Glycine  (cytosol)
   Genes: g.1638.peg.410 or g.1638.peg.874

11. Hydrolysis of Glycyl-L-aspartate, EC 3.4.11.23
   Glycyl-L-aspartate + H2O <=> L-aspartate + Glycine  (cytosol)
   Genes: g.1638.peg.410 or g.1638.peg.874

12. Hydrolysis of Glycyl-L-glutamine, EC 3.4.11.23
   Glycyl-L-glutamine + H2O <=> L-glutamine + Glycine  (cytosol)
   Genes: g.1638.peg.410 or g.1638.peg.874

13. Hydrolysis of Glycyl-L-glutamate, EC 3.4.11.23
   Glycyl-L-glutamate + H2O <=> L-glutamate + Glycine  (cytosol)
   Genes: g.1638.peg.410 or g.1638.peg.874

14. Hydrolysis of Glycylleucine, EC 3.4.11.2
   Glycylleucine + H2O <=> Glycine + L-leucine  (cytosol)
   Genes: g.1638.peg.410 or g.1638.peg.874

15. Hydrolysis of Glycylphenylalanine, EC 3.4.11.2
   Glycylphenylalanine + H2O <=> Glycine + L-phenylalanine  (cytosol)
   Genes: g.1638.peg.410 or g.1638.peg.874

16. Hydrolysis of Prolylglycine, EC 3.4.13.18
   Glycylproline + H2O <=> Glycine + L-proline  (cytosol)
   Genes: g.1638.peg.410 or g.1638.peg.874

17. Hydrolysis of Glycyl-L-tyrosine, EC 3.4.11.23
   Glycyl-L-tyrosine + H2O <=> Glycine + L-tyrosine  (cytosol)
   Genes: g.1638.peg.410 or g.1638.peg.874

18. Gly-Cys aminopeptidase
   Gly-Cys + H2O => L-cysteine + Glycine  (cytosol)
   Genes: g.1638.peg.410 or g.1638.peg.874

Genes: g.1638.peg.410, g.1638.peg.874

Subsystem: Peptide metabolism